A KEGG organism pathway
Organism: Puccinia graminis (Eukaryotes > Fungi > Basidiomycetes > Pucciniomycetes)
The steps and any description are KEGG's general ones. This genome's genes are matched to them by orthology.

Genes
* PGTG_03790: hypothetical protein [K11462]
* PGTG_08008: hypothetical protein [K11462]
* PGTG_00317: histone-binding protein RBBP4 [K10752]
* PGTG_02279: ubiquitin-conjugating enzyme E2 D/E [K06689; EC 2.3.2.23]
* PGTG_15521: hypothetical protein [K10276; EC 1.14.11.27]
* PGTG_17023: E3 ubiquitin ligase complex SCF subunit sconC [K03094]
* PGTG_01348: ubiquitin thiolesterase [K11838; EC 3.4.19.12]
* PGTG_09992: hypothetical protein [K11838; EC 3.4.19.12]
* PGTG_09996: hypothetical protein [K11838; EC 3.4.19.12]
* PGTG_22126: hypothetical protein [K11838; EC 3.4.19.12]
* PGTG_22127: hypothetical protein [K11838; EC 3.4.19.12]
* PGTG_22430: hypothetical protein [K11838; EC 3.4.19.12]
* PGTG_06180: casein kinase 2, beta polypeptide [K03115]
* PGTG_18311: casein kinase 2, beta polypeptide [K03115]
* PGTG_00233: hypothetical protein [K11805]
* PGTG_13075: hypothetical protein [K14827]
* PGTG_11925: hypothetical protein [K14963]
* PGTG_02339: histone deacetylase 1/2 [K06067; EC 3.5.1.98]
* PGTG_06484: histone deacetylase 1/2 [K06067; EC 3.5.1.98]

This pathway is Polycomb repressive complex - Puccinia graminis.
KEGG pathway pgr03083
Class: Genetic Information Processing > Chromosome
